Pyrimidine degradation in Bacterioplanes sanyensis NV9

Genome GCF_002237535.1 (Gammaproteobacteria); 7 of 7 orthologous groups present.

- SsuD, Pyrimidine monooxygenase RutA (COG2141; EC 1.14.99.46): CHH28_RS02545 (WP_094061959.1, 332 aa)
  (1) uracil + FMNH2 + NADH + O2 = (Z)-3-ureidoacrylate + FMN + NAD(+) + H2O + H(+). (2) thymine + FMNH2 + NADH + O2 = (Z)-2-methylureidoacrylate + FMN + NAD(+) + H2O + H(+)
- PncA, Ureidoacrylate amidohydrolase (COG1335; EC 3.5.1.110): CHH28_RS06415 (WP_094059532.1, 311 aa), CHH28_RS06745 (WP_199244020.1, 183 aa), CHH28_RS15285 (WP_094062107.1, 183 aa)
  (1) (Z)-3-ureidoacrylate + H2O + H(+) = (Z)-3-aminoacrylate + NH4(+) + CO2. (2) (Z)-2-methylureidoacrylate + H2O + H(+) = (Z)-2-methylaminoacrylate + NH4(+) + CO2
- RidA, Enamine deaminase RidA (COG0251; EC 3.5.99.10): CHH28_RS04420 (WP_094059171.1, 128 aa), CHH28_RS08335 (WP_094059873.1, 127 aa)
  (1) 2-iminobutanoate + H2O = 2-oxobutanoate + NH4(+). (2) 2-iminopropanoate + H2O = pyruvate + NH4(+)
- NfnB, Malonic semialdehyde reductase (COG0778; EC 1.1.1.298): CHH28_RS13305 (WP_094060767.1, 188 aa), CHH28_RS15170 (WP_094061103.1, 220 aa)
  3-hydroxypropanoate + NADP(+) = 3-oxopropanoate + NADPH + H(+)
- YdfG, 3-hydroxy acid dehydrogenase (COG4221; 1.1.1.298;EC 1.1.1.381): CHH28_RS07795 (WP_094059773.1, 278 aa), CHH28_RS09980 (WP_094060170.1, 258 aa)
  3-hydroxypropanoate + NADP(+) = 3-oxopropanoate + NADPH + H(+); L-allo-threonine + NADP(+) = aminoacetone + CO2 + NADPH
- RutF, NADH-flavin reductase (COG1853; EC 1.5.1.42): CHH28_RS11710 (WP_094060482.1, 205 aa)
  FMNH2 + NAD(+) = FMN + NADH + 2 H(+)
- UraA, Xanthine/uracil permease (COG2233): CHH28_RS18465 (WP_094061693.1, 429 aa)
